EMBL GEMs Carboxydothermus pertinax Ug1: Exchange and demand reactions
Organism: Carboxydothermus pertinax Ug1
135 reactions.

Boundary reactions, extracellular space, both ways: D-Glucose; H2O; H+; 2-Phosphoglycolate; L-Leucine; 3-Methylbutanoic acid; 4-Hydroxy-benzyl alcohol; 4-Hydroxybenzoate; L-Alanine; Chloride; L-Arabinose; Acetaldehyde; Acetate; Choline; Phosphate; R Acetoin; Ammonium; Adenine; 2-Oxoglutarate; L-Malate; D-Alanyl-D-alanine; D-Alanine; L-Glutamine; Glycine; L-Serine; L-Threonine; L-Arginine; Cys-Gly; N-Acetyl-D-glucosamine(anhydrous)N-Acetylmuramic acid; Fe3+; L-Lysine; L-Aspartate; Arsenite; Arsenate; Potassium; L-Proline; Beta-Alanine; Methanol; Butyrate (n-C4:0); Benzoate; Calcium; 1,5-Diaminopentane; Citrate; Magnesium; Mn2+; Co2+; Zinc; Succinate; Formate; CO2; P-Cresol; Cytosine; Cu2+; Cu+; O2; Decanoate (n-C10:0); Dodecanoate (n-C12:0); D-Lactate; Deoxyribose; D-Serine; Ethanolamine; Ethanol; H2; Fe2+; Enterochelin; Fe-enterobactin; D-Fructose; Fumarate; Sn-Glycero-3-phosphoethanolamine; Galactitol; D-Gluconate; D-Glucuronate; Glycine betaine; Glycolate; Glycerol; Guanine; Hydrogen sulfide; 3-hydroxycinnamic acid; Protoheme; 4-Hydroxyphenylacetate; 3-(3-hydroxy-phenyl)propionate; Hypoxanthine; Hexanoate (n-C6:0); Indole 3 acetaldehyde; L-Isoleucine; L-Lactate; D-Malate; Maltoheptaose; D-Mannose; Two linked disacharide pentapeptide murein units (uncrosslinked, middle of chain); Two disacharide linked murein units, pentapeptide crosslinked tetrapeptide (A2pm->D-ala) (middle of chain); Two disacharide linked murein units, pentapeptide corsslinked tripeptide (A2pm->A2pm) (middle of chain); Three linked disacharide pentapeptide murein units (uncrosslinked, middle of chain); Three disacharide linked murein units (pentapeptide crosslinked tetrapeptide (A2pm->D-ala) tetrapeptide corsslinked tetrapeptide (A2pm->D-ala)) (middle of chain); Two disacharide linked murein units, tetrapeptide corsslinked tetrapeptide (A2pm->D-ala) (middle of chain); Three disacharide linked murein units (tetrapeptide crosslinked tetrapeptide (A2pm->D-ala) & tetrapeptide corsslinked tetrapeptide (A2pm->D-ala)) (middle of chain); Two linked disacharide pentapeptide and tetrapeptide murein units (uncrosslinked, middle of chain); Two linked disacharide tetrapeptide murein units (uncrosslinked, middle of chain); Two linked disacharide tetrapeptide and tripeptide murein units (uncrosslinked, middle of chain); Two linked disacharide pentapeptide and tripeptide murein units (uncrosslinked, middle of chain); L-Methionine; Molybdate; Undecaprenyl-diphospho-N-acetylmuramoyl-(N-acetylglucosamine)-L-ala-D-glu-meso-2,6-diaminopimeloyl-D-ala-D-ala; Undecaprenyl diphosphate; Nitrous oxide; Nitrogen; Nitrite; Nitrate; Oxaloacetate; Undecaprenyl diphosphate galactose-rhamnose-mannose-abequose-acetyl; Octanoate (n-C8:0); Orotate; Phenylacetic acid; (R)-Pantothenate; Propionate (n-C3:0); Pyruvate; Sulfate; L-Valine; Spermidine; Urea; D-Ribose; Sulfite; Sulfur; Toluene; Trehalose; Thiosulfate; Tetradecenoate (n-C14:1); Undecaprenyl phosphate; Uracil.
Boundary reactions, cytosol, leaves the system: 2-Octaprenyl-6-hydroxyphenol; 4-Hydroxy-benzyl alcohol; 5'-deoxyribose; Bis-molybdopterin guanine dinucleotide; Lipoate (protein bound); Siroheme.